Gut microbiome atlas model msp_1821: Lysine biosynthesis
Organism: unclassified Bacteroides (metagenomic species pangenome msp_1821)
15 reactions.
The model file names no subsystems; reactions are grouped by the subsystem or pathway that their identifiers have in BiGG, VMH, KEGG or MetaCyc, so a group may be only a fragment of its pathway.

- 2-Oxoglutarate + L-2-Aminoadipate <=> L-Glutamate + 2-Oxoadipate in the cytosol. L-2-Aminoadipate:2-oxoglutarate aminotransferase (EC 2.6.1.39), no gene assigned.
- 2-Oxoglutarate + N-acetyl-LL-2,6-diaminopimelate <=> L-Glutamate + L-2-Acetamido-6-oxopimelate in the cytosol. Acetyl-L,L-diaminopimelate aminotransferase (EC 2.6.1.-), no gene assigned.
- 2-Oxoglutarate + N-Succinyl-L-2,6-diaminopimelate <=> L-Glutamate + N-Succinyl-L-2-amino-6-oxopimelate in the cytosol. N-Succinyl-L-2,6-diaminoheptanedioate:2-ocoglytarate (EC 2.6.1.17), no gene assigned.
- CoA + N-Succinyl-L-2-amino-6-oxopimelate => H2O + Succinyl-CoA + tetrahydrodipicolinate in the cytosol. Succinyl-CoA:2,3,4,5-tetrahydropyridine-2,6-dicarboxylate (EC 2.3.1.117), no gene assigned.
- NADP + tetrahydrodipicolinate <=> NADPH + H+ + Dihydrodipicolinate in the cytosol. 2,3,4,5-Tetrahydrodipicolinate:NADP+ oxidoreductase (EC 1.3.1.26), no gene assigned.
- H2O + Acetyl-CoA + tetrahydrodipicolinate <=> CoA + L-2-Acetamido-6-oxopimelate in the cytosol. Acetyl-CoA:L-2,3,4,5-tetrahydrodipicolinate N2-acetyltransferase (EC 2.3.1.89), no gene assigned.
- H2O + N-acetyl-LL-2,6-diaminopimelate => Acetate + LL-2,6-Diaminopimelate in the cytosol. N6-Acetyl-LL-2,6-diaminoheptanedioate amidohydrolase (EC 3.5.1.47), no gene assigned.
- H2O + N-Succinyl-L-2,6-diaminopimelate <=> Succinate + LL-2,6-Diaminopimelate in the cytosol. N-Succinyl-LL-2,6-diaminoheptanedioate amidohydrolase (EC 3.5.1.18), no gene assigned.
- LL-2,6-Diaminopimelate <=> meso-2,6-Diaminopimelate in the cytosol. LL-2,6-Diaminoheptanedioate 2-epimerase (EC 5.1.1.7), no gene assigned.
- H+ + meso-2,6-Diaminopimelate => CO2 + L-Lysine in the cytosol. meso-2,6-Diaminoheptanedioate carboxy-lyase (EC 4.1.1.20), no gene assigned.
- NADH + 2-Oxoglutarate + L-Lysine + H+ => H2O + NAD + Saccharopine in the cytosol. N6-(L-1,3-Dicarboxypropyl)-L-lysine:NAD+ oxidoreductase (EC 1.5.1.7), no gene assigned.
- H2O + NADP + meso-2,6-Diaminopimelate <=> NADPH + NH3 + H+ + L-2-Amino-6-oxopimelate in the cytosol. meso-2,6-diaminoheptanedioate:NADP+ oxidoreductase (deaminating) (EC 1.4.1.16), no gene assigned.
- ATP + meso-2,6-Diaminopimelate + UDP-N-acetylmuramoyl-L-alanyl-D-glutamate => ADP + Phosphate + H+ + UDP-N-acetylmuramoyl-L-alanyl-D-gamma-glutamyl-meso-2-6-diaminopimelate in the cytosol. UDP-N-acetylmuramoyl-L-alanyl-D-glutamate:meso-2,6- (EC 6.3.2.13), no gene assigned.
- ATP + Ala-Ala + UDP-N-acetylmuramoyl-L-alanyl-D-gamma-glutamyl-meso-2-6-diaminopimelate => ADP + Phosphate + H+ + UDP-N-acetylmuramoyl-L-alanyl-D-glutamyl-6-carboxy-L-lysyl-D-alanyl- D-alanine in the cytosol. UDP-N-acetylmuramoyl-L-alanyl-D-glutamyl-meso-2,6- (EC 6.3.2.10, 6.3.2.15), no gene assigned.
- 2-Oxoglutarate + LL-2,6-Diaminopimelate => H2O + L-Glutamate + H+ + tetrahydrodipicolinate in the cytosol. LL-2,6-diaminoheptanedioate:2-oxoglutarate aminotransferase (EC 2.6.1.83), no gene assigned.